Organism: Photorhabdus laumondii sub laumondii TTO1, genome GCF_000196155.1 (Gammaproteobacteria); 2 of 2 orthologous groups of one pathway present.

- AceA, Isocitrate lyase (COG2224; EC 4.1.3.1): PLU_RS21705 (WP_011148485.1, 435 aa)
  D-threo-isocitrate = glyoxylate + succinate
- AceB, Malate synthase (COG2225; EC 2.3.3.9): PLU_RS21710 (WP_011148486.1, 532 aa)
  glyoxylate + acetyl-CoA + H2O = (S)-malate + CoA + H(+)

Pathway or system: TCA cycle, glyoxylate bypass.
